Pathway: Basal transcription factors - Peromyscus leucopus (white-footed mouse)
KEGG pathway pleu03022
Organism: Peromyscus leucopus (white-footed mouse) (Eukaryotes > Animals > Mammals > Rodents)
The steps and any description are KEGG's general ones. This genome's genes are matched to them by orthology.
Class: Genetic Information Processing > Transcription

## Genes
Gtf2a1 (114697648): transcription initiation factor IIA subunit 1 isoform X1 [K03122]
Gtf2a1l (114709313): TFIIA-alpha and beta-like factor isoform X2 [K03122]
Gtf2a2 (114690885): transcription initiation factor IIA subunit 2 isoform X1 [K03123]
Gtf2b (114709783): transcription initiation factor IIB [K03124]
Tbp (114691326): transcription initiation factor TFIID TATA-box-binding protein [K03120]
Tbpl2 (114692728): TATA box-binding protein-like 2 [K03120]
Tbpl1 (114703673): TATA box-binding protein-like 1 [K03120]
Taf1 (114708632): transcription initiation factor TFIID subunit 1 isoform X2 [K03125; EC 2.3.1.48, 2.7.11.1]
114694437: LOW QUALITY PROTEIN: transcription initiation factor TFIID subunit 2-like [K03128]
Taf2 (114694838): transcription initiation factor TFIID subunit 2 isoform X1 [K03128]
Taf7 (114687134): transcription initiation factor TFIID subunit 7 [K03132]
114699038: transcription initiation factor TFIID subunit 7-like [K03132]
Taf7l (114696993): transcription initiation factor TFIID subunit 7-like isoform X1 [K03132]
Taf8 (114705347): transcription initiation factor TFIID subunit 8 [K14649]
Taf3 (114708317): transcription initiation factor TFIID subunit 3 [K14650]
Taf10 (114683844): transcription initiation factor TFIID subunit 10 [K03134]
114694086: transcription initiation factor TFIID subunit 10-like [K03134]
Taf5l (114682462): TAF5-like RNA polymerase II p300/CBP-associated factor-associated factor 65 kDa subunit 5L isoform X1 [K03130]
114709595: TAF5-like RNA polymerase II p300/CBP-associated factor-associated factor 65 kDa subunit 5L [K03130]
Taf5 (114696734): transcription initiation factor TFIID subunit 5 [K03130]
Taf4b (114686640): transcription initiation factor TFIID subunit 4B [K03129]
Taf4 (114704217): LOW QUALITY PROTEIN: transcription initiation factor TFIID subunit 4 [K03129]
Taf12 (114705965): transcription initiation factor TFIID subunit 12 isoform X1 [K03126]
Taf6l (114683644): TAF6-like RNA polymerase II p300/CBP-associated factor-associated factor 65 kDa subunit 6L [K03131]
Taf6 (114685020): transcription initiation factor TFIID subunit 6 [K03131]
114703676: LOW QUALITY PROTEIN: transcription initiation factor TFIID subunit 6-like [K03131]
114700403: transcription initiation factor TFIID subunit 9 [K14535]
Taf9 (114703863): transcription initiation factor TFIID subunit 9 [K14535]
Taf9b (114704887): transcription initiation factor TFIID subunit 9B isoform X1 [K03133]
Taf11 (114706115): transcription initiation factor TFIID subunit 11 [K03135]
Taf13 (114699969): transcription initiation factor TFIID subunit 13 [K03127]
Taf15 (114707698): LOW QUALITY PROTEIN: TATA-binding protein-associated factor 2N [K14651]
Gtf2e1 (114710721): general transcription factor IIE subunit 1 [K03136]
Gtf2e2 (114698494): transcription initiation factor IIE subunit beta [K03137]
Gtf2f1 (114687907): general transcription factor IIF subunit 1 isoform X1 [K03138]
114704580: general transcription factor IIF subunit 2-like [K03139; EC 5.6.2.-]
Gtf2f2 (114699319): general transcription factor IIF subunit 2 [K03139; EC 5.6.2.-]
Gtf2h1 (114685653): general transcription factor IIH subunit 1 [K03141]
114703868: general transcription factor IIH subunit 2 [K03142]
Gtf2h3 (114704510): general transcription factor IIH subunit 3 [K03143]
Gtf2h4 (114687015): general transcription factor IIH subunit 4 [K03144]
Ercc3 (114691642): general transcription and DNA repair factor IIH helicase subunit XPB [K10843; EC 5.6.2.4]
Ercc2 (114709862): general transcription and DNA repair factor IIH helicase subunit XPD [K10844; EC 5.6.2.3]
Gtf2h5 (114706271): general transcription factor IIH subunit 5 [K10845]
Cdk7 (114703858): cyclin-dependent kinase 7 isoform X1 [K02202; EC 2.7.11.22, 2.7.11.23]
Mnat1 (114683809): CDK-activating kinase assembly factor MAT1 [K10842]
Ccnh (114710512): cyclin-H [K06634]
Gtf2i (114693651): general transcription factor II-I isoform X1 [K03121]

## Related pathways
RNA polymerase; Nucleotide excision repair
